FMN biosynthesis in Atlanticothrix silvestris CENA357

Class: Cofactor biosynthesis. Proteins placed by automatic annotation (unreviewed entries).

Sub-pathway: FMN from riboflavin (ATP route)
Step 1 of 1: riboflavin kinase (EC 2.7.1.26); FAD synthase (EC 2.7.7.2). Genes: I8751_28375 (A0A8J7HPZ3)
  riboflavin + ATP = FMN + ADP + H(+) [RHEA:14357]
  FMN + ATP + H(+) = FAD + diphosphate [RHEA:17237]
